Carbohydrate-active enzymes of one genome, by CAZy family (locus or protein name [GenBank protein]).
Glycoside Hydrolases (GH) in 26 proteins; GlycosylTransferases (GT) in 41 proteins; Polysaccharide Lyases (PL) in 1 proteins; Carbohydrate Esterases (CE) in 5 proteins; Carbohydrate-Binding Modules (CBM) in 4 proteins

GH3
  OH818_02520 (NagZ) [WAP69205.1]
GH10
  OH818_04845 (fragment) [WAP71075.1]
GH13
  OH818_15425 (TreY) [WAP67020.1]
  OH818_15415 (TreZ) [WAP67019.1]
  OH818_20605 [WAP67837.1]
  OH818_15355 (fragment) [WAP71371.1]
  OH818_08720 [WAP71125.1]
  OH818_15350 (fragment) [WAP71370.1]
GH15
  OH818_12570 [WAP70761.1]
GH23
  OH818_22215 [WAP68077.1]
  OH818_08230 [WAP70107.1]
  OH818_28225 [WAP71512.1]
GH25
  OH818_12455 (fragment) [WAP70745.1]
  OH818_02650 [WAP69228.1]
GH65
  OH818_24300 (fragment) [WAP68410.1]
GH102
  OH818_10955 [WAP70507.1]
GH103
  OH818_09360 [WAP70274.1]
  OH818_02655 [WAP69229.1]
  OH818_07190 [WAP69952.1]
GH186
  OH818_18305 [WAP71245.1]
  OH818_05600 [WAP69690.1]
GHnc
  OH818_21455 [WAP67970.1]
  OH818_16795 [WAP67234.1]
  OH818_20550 [WAP67829.1]
GT1
  OH818_23210 [WAP68236.1]
  OH818_12075 [WAP70681.1]
  OH818_12085 [WAP70683.1]
GT2
  OH818_18295 (MdoH) [WAP67460.1]
  OH818_00830 [WAP66739.1]
  OH818_20505 [WAP67823.1]
  OH818_20465 [WAP67816.1]
  OH818_07705 (MdoH) [WAP70026.1]
  OH818_04815 [WAP69569.1]
  OH818_12640 [WAP70775.1]
  OH818_08240 [WAP70109.1]
  OH818_12425 [WAP70741.1]
GT2+GTnc
  OH818_12370 [WAP70734.1]
GT4
  OH818_17835 [WAP67391.1]
  OH818_17795 [WAP67383.1]
  OH818_00840 [WAP66740.1]
  OH818_12960 [WAP70822.1]
  OH818_12080 [WAP70682.1]
  OH818_13220 [WAP70861.1]
  OH818_27295 [WAP68877.1]
  OH818_13215 [WAP70860.1]
GT4+GT4
  OH818_08235 [WAP70108.1]
GT5
  OH818_05750 (GlgA) [WAP69711.1]
GT19
  OH818_17270 (LpxB) [WAP67308.1]
GT20
  OH818_18410 [WAP67480.1]
GT25
  OH818_27300 [WAP68878.1]
GT26
  OH818_04825 [WAP69571.1]
GT28
  OH818_02575 (MurG) [WAP69215.1]
GT41
  OH818_12660 (fragment) [WAP71175.1]
GT51
  OH818_20825 [WAP67871.1]
  OH818_21365 [WAP71282.1]
  OH818_12595 [WAP70766.1]
GT119
  OH818_02590 (FtsW) [WAP71040.1]
GTnc
  OH818_00850 [WAP66741.1]
  OH818_00870 [WAP66745.1]
  OH818_26735 [WAP68794.1]
  OH818_12360 [WAP70732.1]
  OH818_07500 (fragment) [WAP70000.1]
  OH818_12320 (fragment) [WAP70724.1]
  OH818_12630 [WAP70773.1]
PLnc
  OH818_11380 [WAP71166.1]
CE4
  OH818_19935 [WAP67725.1]
  OH818_20410 [WAP67806.1]
  OH818_21230 [WAP67933.1]
  OH818_05705 (PuuE) [WAP69705.1]
CE11
  OH818_22575 (LpxC) [WAP71293.1]
CBM48+GH13
  OH818_15365 (GlgB) [WAP67011.1]
  OH818_05790 (GlgX) [WAP69718.1]
CBM50
  OH818_02480 [WAP69200.1]
  OH818_04745 [WAP69558.1]

Together, these records describe Jiella pelagia HL-NP1.